# Nicotinate and nicotinamide metabolism - Sphingomonas sanxanigenens
KEGG pathway ssan00760
Organism: Sphingomonas sanxanigenens (Prokaryotes > Bacteria > Alphaproteobacteria > Sphingomonas)
Genes are placed on KEGG's reference pathway by orthology. The organism may not use every step.
Class: Metabolism > Metabolism of cofactors and vitamins

[NAD biosynthesis, aspartate => quinolinate => NAD (module M00115, complete in this genome)]
1. L-Aspartate => Iminoaspartate. L-Aspartate + Oxygen <=> Iminoaspartate + Hydrogen peroxide (R00481, EC 1.4.3.16). Catalysed by L-aspartate oxidase: NX02_22880. Alternatively: L-Aspartate + NAD+ <=> Iminoaspartate + NADH + H+ (R07410, EC 1.4.1.21). Catalysed by aspartate dehydrogenase: NX02_18995. Alternatively: L-Aspartate + NADP+ <=> Iminoaspartate + NADPH + H+ (R07407, EC 1.4.1.21). Catalysed by aspartate dehydrogenase: NX02_18995.
2. Iminoaspartate => Quinolinate. Quinolinate + 2 H2O + Orthophosphate <=> Iminoaspartate + Glycerone phosphate (R04292, EC 2.5.1.72). Catalysed by quinolinate synthase: NX02_05905.
3. Quinolinate => Nicotinate D-ribonucleotide. Nicotinate D-ribonucleotide + Diphosphate + CO2 <=> Quinolinate + 5-Phospho-alpha-D-ribose 1-diphosphate (R03348, EC 2.4.2.19). Catalysed by nicotinate-nucleotide pyrophosphorylase (carboxylating): NX02_16175.
4. Nicotinate D-ribonucleotide <=> Deamino-NAD+. ATP + Nicotinate D-ribonucleotide <=> Diphosphate + Deamino-NAD+ (R03005, EC 2.7.7.1, 2.7.7.18). Catalysed by nicotinate-nucleotide adenylyltransferase: NX02_25070; bifunctional NMN adenylyltransferase/nudix hydrolase: NX02_26605.
5. Deamino-NAD+ => NAD+. ATP + Deamino-NAD+ + L-Glutamine + H2O <=> AMP + Diphosphate + NAD+ + L-Glutamate (R00257, EC 6.3.5.1). Catalysed by NAD+ synthase (glutamine-hydrolysing): nadE (NX02_14450).

[Further reactions]
- Maleamate => Maleic acid. Maleic acid + Ammonia <=> Maleamate + H2O (R03540, EC 3.5.1.107). Catalysed by maleamate amidohydrolase: NX02_13740.
- Maleic acid <=> Fumarate (R01087, EC 5.2.1.1). Catalysed by maleate isomerase: NX02_13760.
- Succinate semialdehyde => Succinate. Succinate semialdehyde + NAD+ + H2O <=> Succinate + NADH + H+ (R00713, EC 1.2.1.16). Catalysed by succinate-semialdehyde dehydrogenase / glutarate-semialdehyde dehydrogenase: NX02_09380, NX02_p1195, NX02_p1310.
- Succinate semialdehyde => Succinate. Succinate semialdehyde + NADP+ + H2O <=> Succinate + NADPH + H+ (R00714, EC 1.2.1.16, 1.2.1.79). Catalysed by succinate-semialdehyde dehydrogenase / glutarate-semialdehyde dehydrogenase: NX02_09380, NX02_p1195, NX02_p1310.
- Deamino-NAD+ => Nicotinate D-ribonucleotide. Deamino-NAD+ + H2O <=> AMP + Nicotinate D-ribonucleotide (R03004, EC 3.6.1.22, 3.6.1.9). Catalysed by NAD+ diphosphatase: NX02_24075; nucleoside triphosphate diphosphatase: NX02_11070.
- NAD+ => Nicotinamide D-ribonucleotide. NAD+ + H2O <=> AMP + Nicotinamide D-ribonucleotide (R00103, EC 3.6.1.22, 3.6.1.9). Catalysed by NAD+ diphosphatase: NX02_24075; nucleoside triphosphate diphosphatase: NX02_11070.
- Nicotinamide D-ribonucleotide <=> NAD+. ATP + Nicotinamide D-ribonucleotide <=> Diphosphate + NAD+ (R00137, EC 2.7.7.1, 2.7.7.18). Catalysed by nicotinate-nucleotide adenylyltransferase: NX02_25070; bifunctional NMN adenylyltransferase/nudix hydrolase: NX02_26605.
- NAD+ => NADP+. ATP + NAD+ <=> ADP + NADP+ (R00104, EC 2.7.1.23). Catalysed by NAD+ kinase: NX02_10125.
- NAD+ <=> NADP+. NADPH + NAD+ <=> NADP+ + NADH (R00112, EC 1.6.1.1). Catalysed by NAD(P) transhydrogenase: NX02_13275.
- NAD+ => Nicotinamide. NAD+ + Histone N6-acetyl-L-lysine + H2O <=> Nicotinamide + Histone-L-lysine + O-Acetyl-ADP-ribose + H+ (R10633, EC 2.3.1.286). Catalysed by NAD-dependent protein deacetylase/lipoamidase: NX02_13350.
- NAD+ => Nicotinamide. NAD+ + Protein N6-acetyl-L-lysine + H2O <=> Nicotinamide + Protein lysine + O-Acetyl-ADP-ribose + H+ (R10634, EC 2.3.1.286). Catalysed by NAD-dependent protein deacetylase/lipoamidase: NX02_13350.
- NAD+ <=> NADP+. NADPH + NAD+ + H+ <=> NADP+ + NADH + H+ (R13176, EC 7.1.1.1). Catalysed by proton-translocating NAD(P)+ transhydrogenase subunit alpha: NX02_16250, NX02_16300; proton-translocating NAD(P)+ transhydrogenase subunit beta: NX02_16245.
- Nicotinamide D-ribonucleotide <=> Nicotinamide. Nicotinamide D-ribonucleotide + Diphosphate <=> Nicotinamide + 5-Phospho-alpha-D-ribose 1-diphosphate (R01271, EC 2.4.2.12). Catalysed by nicotinamide phosphoribosyltransferase: NX02_26610.
- Nicotinamide D-ribonucleotide => Nicotinate D-ribonucleotide. Nicotinamide D-ribonucleotide + H2O <=> Nicotinate D-ribonucleotide + Ammonia (R02322, EC 3.5.1.42). Catalysed by nicotinamide-nucleotide amidase: NX02_10360.

[Modules complete in this genome]
- NAD biosynthesis, aspartate => quinolinate => NAD (M00115)
